Vitamin B6 metabolism - Colletotrichum fioriniae
KEGG pathway cfj00750
Organism: Colletotrichum fioriniae (Eukaryotes > Fungi > Ascomycetes > Sordariomycetes)
Genes are placed on KEGG's reference pathway by orthology. The organism may not use every step.
Class: Metabolism > Metabolism of cofactors and vitamins

Reactions:
2-Oxo-3-hydroxy-4-phosphobutanoate <=> O-Phospho-4-hydroxy-L-threonine. O-Phospho-4-hydroxy-L-threonine + 2-Oxoglutarate <=> 2-Oxo-3-hydroxy-4-phosphobutanoate + L-Glutamate (R05085, EC 2.6.1.52). Catalysed by phosphoserine aminotransferase: CFIO01_02462.
Pyridoxine phosphate => Pyridoxal phosphate. Pyridoxine phosphate + Oxygen <=> Hydrogen peroxide + Pyridoxal phosphate (R00278, EC 1.4.3.5). Catalysed by pyridoxamine 5'-phosphate oxidase: CFIO01_12030, CFIO01_00177.
D-Ribose 5-phosphate + D-Glyceraldehyde 3-phosphate + L-Glutamine => Pyridoxal phosphate. D-Ribose 5-phosphate + D-Glyceraldehyde 3-phosphate + L-Glutamine <=> Pyridoxal phosphate + L-Glutamate + 3 H2O + Orthophosphate (R10089, EC 4.3.3.6). Catalysed by pyridoxal 5'-phosphate synthase pdxS subunit: CFIO01_01727; pyridoxal 5'-phosphate synthase pdxT subunit: CFIO01_01726.
O-Phospho-4-hydroxy-L-threonine => 4-Hydroxy-L-threonine. O-Phospho-4-hydroxy-L-threonine + H2O <=> 4-Hydroxy-L-threonine + Orthophosphate (R05086, EC 4.2.3.1). Catalysed by threonine synthase: CFIO01_12725.
Pyridoxine <=> Pyridoxal. Pyridoxine + NADP+ <=> Pyridoxal + NADPH + H+ (R01708, EC 1.1.1.65). Catalysed by pyridoxine 4-dehydrogenase: CFIO01_12064, CFIO01_08406.
Pyridoxal => Pyridoxal phosphate. ATP + Pyridoxal <=> ADP + Pyridoxal phosphate (R00174, EC 2.7.1.35). Catalysed by pyridoxine kinase: CFIO01_08596.
Pyridoxine <=> Pyridoxal. Pyridoxine + Oxygen <=> Pyridoxal + Hydrogen peroxide (R01711, EC 1.4.3.5). Catalysed by pyridoxamine 5'-phosphate oxidase: CFIO01_12030, CFIO01_00177.
Pyridoxine => Pyridoxine phosphate. ATP + Pyridoxine <=> ADP + Pyridoxine phosphate (R01909, EC 2.7.1.35). Catalysed by pyridoxine kinase: CFIO01_08596.
Pyridoxamine phosphate => Pyridoxal phosphate. Pyridoxamine phosphate + H2O + Oxygen <=> Pyridoxal phosphate + Ammonia + Hydrogen peroxide (R00277, EC 1.4.3.5). Catalysed by pyridoxamine 5'-phosphate oxidase: CFIO01_12030, CFIO01_00177.
Pyridoxamine <=> Pyridoxal. Pyridoxamine + H2O + Oxygen <=> Pyridoxal + Ammonia + Hydrogen peroxide (R01710, EC 1.4.3.5). Catalysed by pyridoxamine 5'-phosphate oxidase: CFIO01_12030, CFIO01_00177.
Pyridoxamine => Pyridoxamine phosphate. ATP + Pyridoxamine <=> ADP + Pyridoxamine phosphate (R02493, EC 2.7.1.35). Catalysed by pyridoxine kinase: CFIO01_08596.

Modules complete in this genome:
Pyridoxal phosphate biosynthesis, R5P + glyceraldehyde-3P + glutamine => pyridoxal-P (M00916)
